Subunit: C1S
Organism: Homo sapiens

Predicted complexes listed under this subunit:
1. C1R, C1S, C1RL [hu.MAP2, hu.MAP3]